# KEGG_CYTOCHROME_C_BIOGENESIS_PROTEIN

Organism: Populus trichocarpa
Source: PlantGSEA

cytochrome c biogenesis protein

Genes (1):
- Potri.009G111700
